S-adenosyl-L-methionine biosynthesis in Marinobacter algicola DG893

Class: Amino-acid biosynthesis. Proteins placed by automatic annotation (unreviewed entries).

Sub-pathway: S-adenosyl-L-methionine from L-methionine
Step 1 of 1: methionine adenosyltransferase (EC 2.5.1.6). Genes: metK (MDG893_03310, A6F5X2)
  L-methionine + ATP + H2O = S-adenosyl-L-methionine + phosphate + diphosphate [RHEA:21080]
